Enterobactin biosynthesis in Pseudescherichia vulneris NBRC 102420

Class: Siderophore biosynthesis. Proteins placed by automatic annotation (unreviewed entries).

Member. Genes: EV102420_18_00440 (A0A090V3T8)
  apo-[aryl-carrier protein] + CoA = holo-[aryl-carrier protein] + adenosine 3',5'-bisphosphate + H(+) [RHEA:48404]
  apo-[peptidyl-carrier protein] + CoA = holo-[peptidyl-carrier protein] + adenosine 3',5'-bisphosphate + H(+) [RHEA:46228]
Other members. Genes: entH (EV102420_12_02510, A0A090V660)
